Organism: Marchantia polymorpha
Source: MapMan bin assignment (MapMan store resource 538)

Transcription factor (1):
mapoly0019s0071

Regulatory protein (1):
mapoly0029s0108

E3 ubiquitin protein ligase (1):
mapoly0058s0040

MapMan bin: Plant reproduction > gametogenesis > male gametophyt
Identifier: 28.2.2
Parent bin: Plant reproduction > gametogenesis
Child terms with annotated genes: Plant reproduction > gametogenesis > male gametophyt > transcription factor (DUO1) (1); Plant reproduction > gametogenesis > male gametophyt > regulatory protein (DUO3) (1); Plant reproduction > gametogenesis > male gametophyt > E3 ubiquitin protein ligase (APD) (1)
